Urate degradation in Streptomyces griseorubiginosus

Class: Purine metabolism. Proteins placed by automatic annotation (unreviewed entries).

Sub-pathway: (S)-allantoin from urate
Step 1 of 3: factor independent urate hydroxylase (EC 1.7.3.3). Genes: AQJ54_16195 (A0A117PF57)
  urate + O2 + H2O = 5-hydroxyisourate + H2O2 [RHEA:21368]
